Organism: Coccomyxa subellipsoidea C-169
Source: CsubellipsoideaCyc 1.0 (computationally predicted pathway/genome database)

Steps:
1. 4-hydroxyphenylpyruvate + oxygen => CO2 + homogentisate (EC 1.13.11.27)
   enzyme: 4-hydroxyphenylpyruvate dioxygenase, encoded by 68172, 27488; evidence: computational
2. phytyl diphosphate + homogentisate + H+ => 2-methyl-6-phytyl-1,4-benzoquinol + CO2 + diphosphate (EC 2.5.1.115)
   enzyme: homogentisate phytyltransferase, encoded by 31305; evidence: computational
3. 2-methyl-6-phytyl-1,4-benzoquinol + S-adenosyl-L-methionine => H+ + 2,3-dimethyl-6-phytyl-1,4-benzoquinol + S-adenosyl-L-homocysteine (EC 2.1.1.295)
   enzyme: 2-methyl-6-phytyl-1,4-benzoquinone methyltransferase, encoded by 12124, 58884; evidence: computational
4. 2,3-dimethyl-6-phytyl-1,4-benzoquinol => γ-tocopherol (EC 5.5.1.24)
   enzyme: γ-tocopherol cyclase, encoded by 12504; evidence: computational
5. S-adenosyl-L-methionine + γ-tocopherol => S-adenosyl-L-homocysteine + α-tocopherol + H+ (EC 2.1.1.95)
   enzyme: γ-tocopherol methyltransferase, encoded by 33371; evidence: computational
6. 2-methyl-6-phytyl-1,4-benzoquinol => δ-tocopherol (EC 5.5.1.24)
   enzyme: δ-tocopherol cyclase, encoded by 12504; evidence: computational
   follows step 2
7. S-adenosyl-L-methionine + δ-tocopherol => S-adenosyl-L-homocysteine + β-tocopherol + H+ (EC 2.1.1.95)
   enzyme: δ-tocopherol methyltransferase, encoded by 33371; evidence: computational

Genes (7): 68172, 27488, 31305, 12124, 58884, 12504, 33371

The pathway described above is: vitamin E biosynthesis (tocopherols)

Identifier: PWY-1422
Synonyms: tocopherol biosynthesis
Pathway class: Vitamin Biosynthesis; Quinol and Quinone Biosynthesis
Linked pathways: phytyl diphosphate -> phytyl diphosphate biosynthesis
Evidence: computational

Summary:
Supporting evidence for this pathway in Coccomyxa subellipsoidea C-169: This pathway is on the list of Common Viridiplantae Pathways, which includes pathways that are thought to be present in all or most Viridiplantae species including algae. 

Summary from MetaCyc:

The term vitamin E (tocochromenols) is a collective term for the eight forms of tocotrienols and tocopherols, each existing as α, β, γ, and δ species.

Structurally tocotrienols and tocopherols differ only in the degree of unsaturation of their side-chain. The tocotrienol chain comprises three trans-double bonds, whereas the tocopherol chain is fully saturated. In addition, the α, β, γ, and δ species of both compound groups vary in the methylation pattern of the chromanol ring [PMID 12897790]. 

Vitamin E compounds are synthesized only by photosynthetic organisms, although they are essential dietary components for animals (including humans), where they act primarily as antioxidants. Their presumed role in plants involve protection of chloroplast lipids and chlorophylls against oxidative damages. The tocotrienols are mostly found in monocots and a few dicots [PMID 17110122], whereas tocopherols are wider spread in the plant kingdom and dominate in the dicots [PMID 8827691].

The tocopherols include α-tocopherol, β-tocopherol, γ-tocopherol and δ-tocopherol, which differ only in the number and position of methyl groups on the chromanol ring. α-tocopherol has been shown to possess the highest vitamin E activity.

The genes encoding all the of pathway enzymes have been cloned from Arabidopsis.
